A KEGG organism pathway
Organism: Scardovia inopinata (Prokaryotes > Bacteria > Actinomycetota > Scardovia)
Genes are placed on KEGG's reference pathway by orthology. The organism may not use every step.

Genes
- SCIP_0460: conserved hypothetical protein [K03111]
- SCIP_1163: single-strand DNA-binding protein [K03111]
- SCIP_0003: recombination protein RecF [K03629]
- SCIP_1064: DNA repair protein RecO [K03584]
- SCIP_1313: recombination protein RecR [K06187]
- SCIP_0773: recombinase RecA [K03553]
- SCIP_0675: holliday junction DNA helicase RuvA [K03550]
- SCIP_0676: holliday junction DNA helicase RuvB [K03551; EC 5.6.2.4]
- SCIP_0674: holliday junction resolvase [K01159; EC 3.1.21.10]
- SCIP_1134: ATP-dependent DNA helicase [K03655; EC 5.6.2.4]
- SCIP_0315: DNA polymerase III alpha subunit [K02337; EC 2.7.7.7]
- SCIP_0002: DNA polymerase III beta subunit [K02338; EC 2.7.7.7]
- SCIP_1314: DNA polymerase III gamma and tau subunits [K02343; EC 2.7.7.7]
- SCIP_0935: DNA polymerase III delta subunit [K02340; EC 2.7.7.7]
- SCIP_1291: DNA polymerase III delta' subunit [K02341; EC 2.7.7.7]
- SCIP_0278: putative exonuclease [K02342; EC 2.7.7.7]
- SCIP_0862: putative DNA polymerase III epsilon subunit [K02342; EC 2.7.7.7]
- SCIP_0229: primosome assembly protein PriA [K04066; EC 5.6.2.4]

Name of this pathway: Homologous recombination - Scardovia inopinata
KEGG pathway sij03440
Class: Genetic Information Processing > Replication and repair
